Protein biosynthesis > translation initiation > Pre-Initiation Complex (PIC) module > eIF3 mRNA-to-PIC binding complex
Triticum aestivum, MapMan bin assignment (PLAZA 5.0)

Identifier: 17.4.1.3
Parent bin: Protein biosynthesis > translation initiation > Pre-Initiation Complex (PIC) module
Child terms with annotated genes: Protein biosynthesis > translation initiation > Pre-Initiation Complex (PIC) module > eIF3 mRNA-to-PIC binding complex > component eIF3a (8); Protein biosynthesis > translation initiation > Pre-Initiation Complex (PIC) module > eIF3 mRNA-to-PIC binding complex > component eIF3j (2); Protein biosynthesis > translation initiation > Pre-Initiation Complex (PIC) module > eIF3 mRNA-to-PIC binding complex > component eIF3k (3); Protein biosynthesis > translation initiation > Pre-Initiation Complex (PIC) module > eIF3 mRNA-to-PIC binding complex > component eIF3l (6); Protein biosynthesis > translation initiation > Pre-Initiation Complex (PIC) module > eIF3 mRNA-to-PIC binding complex > component eIF3m (6); Protein biosynthesis > translation initiation > Pre-Initiation Complex (PIC) module > eIF3 mRNA-to-PIC binding complex > component eIF3b (7); Protein biosynthesis > translation initiation > Pre-Initiation Complex (PIC) module > eIF3 mRNA-to-PIC binding complex > component eIF3c (6); Protein biosynthesis > translation initiation > Pre-Initiation Complex (PIC) module > eIF3 mRNA-to-PIC binding complex > component eIF3d (3); Protein biosynthesis > translation initiation > Pre-Initiation Complex (PIC) module > eIF3 mRNA-to-PIC binding complex > component eIF3e (3); Protein biosynthesis > translation initiation > Pre-Initiation Complex (PIC) module > eIF3 mRNA-to-PIC binding complex > component eIF3f (3); Protein biosynthesis > translation initiation > Pre-Initiation Complex (PIC) module > eIF3 mRNA-to-PIC binding complex > component eIF3g (9); Protein biosynthesis > translation initiation > Pre-Initiation Complex (PIC) module > eIF3 mRNA-to-PIC binding complex > component eIF3h (3); Protein biosynthesis > translation initiation > Pre-Initiation Complex (PIC) module > eIF3 mRNA-to-PIC binding complex > component eIF3i (5)

Protein biosynthesis > translation initiation > Pre-Initiation Complex (PIC) module > eIF3 mRNA-to-PIC binding complex > component eIF3a (8):
- LOC123120226 (eukaryotic translation initiation factor 3 subunit A)
- LOC123110347 (eukaryotic translation initiation factor 3 subunit A-like)
- LOC123169509 (eukaryotic translation initiation factor 3 subunit A)
- LOC123068249 (eukaryotic translation initiation factor 3 subunit A)
- LOC123076810 (eukaryotic translation initiation factor 3 subunit A)
- LOC123059857 (eukaryotic translation initiation factor 3 subunit A)
- LOC123106490 (eukaryotic translation initiation factor 3 subunit A)
- LOC123154187 (eukaryotic translation initiation factor 3 subunit A)

Protein biosynthesis > translation initiation > Pre-Initiation Complex (PIC) module > eIF3 mRNA-to-PIC binding complex > component eIF3j (2):
- LOC123135849 (eukaryotic translation initiation factor 3 subunit J-A)
- LOC123131878 (eukaryotic translation initiation factor 3 subunit J-A)

Protein biosynthesis > translation initiation > Pre-Initiation Complex (PIC) module > eIF3 mRNA-to-PIC binding complex > component eIF3k (3):
LOC123084697, LOC123093408, LOC123098683

Protein biosynthesis > translation initiation > Pre-Initiation Complex (PIC) module > eIF3 mRNA-to-PIC binding complex > component eIF3l (6):
LOC123077868 LOC123065772 LOC123069353 LOC123074849 LOC123062256 LOC123060790

Protein biosynthesis > translation initiation > Pre-Initiation Complex (PIC) module > eIF3 mRNA-to-PIC binding complex > component eIF3m (6):
- LOC123080796 (eukaryotic translation initiation factor 3 subunit M)
- LOC123063506 (eukaryotic translation initiation factor 3 subunit M)
- LOC123072608 (eukaryotic translation initiation factor 3 subunit M)
- LOC123043265 (eukaryotic translation initiation factor 3 subunit M)
- LOC123187085 (eukaryotic translation initiation factor 3 subunit M)
- LOC123051130 (eukaryotic translation initiation factor 3 subunit M)

Protein biosynthesis > translation initiation > Pre-Initiation Complex (PIC) module > eIF3 mRNA-to-PIC binding complex > component eIF3b (7):
LOC123086809, LOC123091166, LOC123096166, LOC123105427, LOC123113697, LOC123123225, LOC123137992

Protein biosynthesis > translation initiation > Pre-Initiation Complex (PIC) module > eIF3 mRNA-to-PIC binding complex > component eIF3c (6):
LOC123103816, LOC123122973, LOC123105166, LOC100127090, LOC123121591, LOC123113455

Protein biosynthesis > translation initiation > Pre-Initiation Complex (PIC) module > eIF3 mRNA-to-PIC binding complex > component eIF3d (3):
LOC123183156, LOC123146327, LOC123068603

Protein biosynthesis > translation initiation > Pre-Initiation Complex (PIC) module > eIF3 mRNA-to-PIC binding complex > component eIF3e (3):
LOC123112367 LOC123104144 LOC123121895

Protein biosynthesis > translation initiation > Pre-Initiation Complex (PIC) module > eIF3 mRNA-to-PIC binding complex > component eIF3f (3):
- LOC123136012 (eukaryotic translation initiation factor 3 subunit F)
- LOC123143503 (eukaryotic translation initiation factor 3 subunit F)
- LOC123132023 (eukaryotic translation initiation factor 3 subunit F)

Protein biosynthesis > translation initiation > Pre-Initiation Complex (PIC) module > eIF3 mRNA-to-PIC binding complex > component eIF3g (9):
LOC123082301 LOC123094422 LOC123096031 LOC123128697 LOC123138889 LOC123145827 TraesCS1A03G0662700 TraesCS1D03G0620100 TraesCS5A03G0964200

Protein biosynthesis > translation initiation > Pre-Initiation Complex (PIC) module > eIF3 mRNA-to-PIC binding complex > component eIF3h (3):
- LOC123053107 (eukaryotic translation initiation factor 3 subunit H)
- LOC123189015 (eukaryotic translation initiation factor 3 subunit H)
- LOC123045272 (eukaryotic translation initiation factor 3 subunit H)

Protein biosynthesis > translation initiation > Pre-Initiation Complex (PIC) module > eIF3 mRNA-to-PIC binding complex > component eIF3i (5):
- LOC101290669 (eukaryotic translation initiation factor 3 subunit I)
- LOC123047101 (eukaryotic translation initiation factor 3 subunit I)
- LOC123092124 (eukaryotic translation initiation factor 3 subunit I)
- LOC123097006 (eukaryotic translation initiation factor 3 subunit I)
- LOC123190764 (eukaryotic translation initiation factor 3 subunit I-like)
